L-threonine biosynthesis in Polymorphobacter multimanifer

Class: Amino-acid biosynthesis. Proteins placed by automatic annotation (unreviewed entries).

Sub-pathway: L-threonine from L-aspartate
Step 1 of 5: aspartate kinase (EC 2.7.2.4). Genes: FHS79_001196 (A0A841L344)
  L-aspartate + ATP = 4-phospho-L-aspartate + ADP [RHEA:23776]
Step 2 of 5: aspartate-semialdehyde dehydrogenase (EC 1.2.1.11). Genes: asd (FHS79_000539, A0A841L970)
  L-aspartate 4-semialdehyde + phosphate + NADP(+) = 4-phospho-L-aspartate + NADPH + H(+) [RHEA:24284]
Step 4 of 5: homoserine kinase (EC 2.7.1.39). Genes: thrB (FHS79_002314, A0A841L5F4)
  L-homoserine + ATP = O-phospho-L-homoserine + ADP + H(+) [RHEA:13985]
Step 5 of 5: threonine synthase (EC 4.2.3.1). Genes: FHS79_001801 (A0A841LEQ0)
  O-phospho-L-homoserine + H2O = L-threonine + phosphate [RHEA:10840]

Not placed at a step:
Other members. Genes: FHS79_000908 (A0A841L2U8)
